# Solute transport > carrier-mediated transport > APC superfamily > NCS-1 family > nucleobase cation transporter (PLUTO)

Organism: Salvia bowleyana
Source: MapMan bin assignment (PLAZA 5.0)

Genes assigned to this bin (2):
- SalBow3G1081
- SalBow3G1392

Identifier: 24.2.3.2.1
Parent bin: Solute transport > carrier-mediated transport > APC superfamily > NCS-1 family
